Gut microbiome atlas model msp_0565: D-Glutamine and D-glutamate metabolism
Organism: unclassified Ruminococcaceae (metagenomic species pangenome msp_0565)
3 reactions.
The model file names no subsystems; reactions are grouped by the subsystem or pathway that their identifiers have in BiGG, VMH, KEGG or MetaCyc, so a group may be only a fragment of its pathway.

reaction | equation | compartment | EC | gene rule | PMID
L-Glutamate racemase | L-Glutamate ⇌ D-Glutamate | cytosol | 5.1.1.3 | - | -
UDP-N-acetylmuramoyl-L-alanine:D-glutamate ligase(ADP-forming) | ATP + D-Glutamate + UDP-N-acetylmuramoyl-L-alanine → ADP + Phosphate + H+ + UDP-N-acetylmuramoyl-L-alanyl-D-glutamate | cytosol | 6.3.2.9 | - | -
UDP-N-acetylmuramate:L-alanine ligase (ADP-forming) | ATP + L-Alanine + UDP-MurNAc → ADP + Phosphate + H+ + UDP-N-acetylmuramoyl-L-alanine | cytosol | 6.3.2.8 | - | -